One subsystem of 16bestgem Fistulifera solaris, a genome-scale metabolic model of Fistulifera solaris: 4 reactions and 33 genes.

1. acetyl-CoA acyltransferase 2
   2 acetyl-CoA ⇌ acetoacetyl-CoA + CoA  (cytosol)
   Genes: (FisN_16Hh157 and FisN_16Lh157) or (FisN_21Hh275 and FisN_21Lh275) or (FisN_20Hh178 and FisN_20Lh178) or (FisN_10Lh167 and FisN_10Hh167) or (FisN_26Lh168 and FisN_26Hh168)

2. enoyl-CoA hydratase / 3-hydroxyacyl-CoA dehydrogenase / 3,2-trans-enoyl-CoA isomerase
   (S)-3-hydroxybutanoyl-CoA + NAD+ ⇌ acetoacetyl-CoA + NADH + H+  (cytosol)
   Genes: (FisN_11Lh032 and FisN_11Hh032) or (FisN_8Hh286 and FisN_8Lh286) or (FisN_5Lh112 and FisN_5Hh112) or (FisN_25Hh091 and FisN_25Lh091) or (FisN_21Hh275 and FisN_21Lh275) or (FisN_10Lh167 and FisN_10Hh167)

3. glutamate dehydrogenase
   H2O + L-glutamate + NAD+ ⇌ 2-oxoglutarate + ammonium + NADH + H+  (cytosol)
   Genes: (FisN_16Lh023 and FisN_16Hu003 and FisN_16Hh023) or (FisN_16Lh205 and FisN_16Hh205)

4. 2-hydroxyglutarate dehydrogenase
   (R)-2-hydroxyglutarate + NAD+ ⇌ 2-oxoglutarate + NADH + H+  (cytosol)
   Genes: (FisN_3Lh417 and FisN_3Hh417) or (FisN_1Hh543 and FisN_1Hh544 and FisN_1Lh543 and FisN_1Lh544) or (FisN_1Hh544 and FisN_18Hh190 and FisN_1Hh543 and FisN_1Lh544 and FisN_1Lh543 and FisN_18Lh190) or (FisN_37Hh002) or (FisN_37Lh002)

Subsystem: L-glutamate degradation V (via hydroxyglutarate)